L-threonine biosynthesis in Paenibacillus contaminans

Class: Amino-acid biosynthesis. Proteins placed by automatic annotation (unreviewed entries).

Sub-pathway: L-threonine from L-aspartate
Step 1 of 5: aspartate kinase (EC 2.7.2.4). Genes: DQG23_25575 (A0A329MFQ3), DQG23_00655 (A0A329MSJ3)
  L-aspartate + ATP = 4-phospho-L-aspartate + ADP [RHEA:23776]
Step 2 of 5: aspartate-semialdehyde dehydrogenase (EC 1.2.1.11). Genes: asd (DQG23_00650, A0A329MW51)
  L-aspartate 4-semialdehyde + phosphate + NADP(+) = 4-phospho-L-aspartate + NADPH + H(+) [RHEA:24284]
Step 3 of 5: homoserine dehydrogenase (EC 1.1.1.3). Genes: DQG23_07895 (A0A329MVI2)
  L-homoserine + NADP(+) = L-aspartate 4-semialdehyde + NADPH + H(+) [RHEA:15761]
Step 4 of 5: homoserine kinase (EC 2.7.1.39). Genes: thrB (DQG23_07890, A0A329MRI4)
  L-homoserine + ATP = O-phospho-L-homoserine + ADP + H(+) [RHEA:13985]
